Protoheme biosynthesis in Catalinimonas alkaloidigena

Class: Porphyrin-containing compound metabolism. Proteins placed by automatic annotation (unreviewed entries).

Sub-pathway: protoheme from protoporphyrin-IX
Step 1 of 1: protoporphyrin ferrochelatase (EC 4.98.1.1); coproporphyrin ferrochelatase (EC 4.99.1.9). Genes: hemH (SAMN05421823_101632, A0A1G8YCN8), hemH (SAMN05421823_102380, A0A1G9ASG4)
  heme b + 2 H(+) = protoporphyrin IX + Fe(2+) [RHEA:22584]
  Fe-coproporphyrin III + 2 H(+) = coproporphyrin III + Fe(2+) [RHEA:49572]

Not placed at a step:
Member: coproporphyrinogen III oxidase (coproporphyrin-forming) (EC 1.3.3.15). Genes: SAMN05421823_10631 (A0A1G9K331)
  coproporphyrinogen III + 3 O2 = coproporphyrin III + 3 H2O2 [RHEA:43436]
